Pathway: Ubiquinone and other terpenoid-quinone biosynthesis - Natranaerobius thermophilus
KEGG pathway nth00130
Organism: Natranaerobius thermophilus (Prokaryotes > Bacteria > Clostridia > Natranaerobius)
Projected from a reference pathway through KEGG orthologs, so not all of it need apply to this organism.
Class: Metabolism > Metabolism of cofactors and vitamins

Reactions:
  (1R,6R)-6-Hydroxy-2-succinylcyclohexa-2,4-diene-1-carboxylate => 2-Succinylbenzoate. 2-Succinylbenzoate + H2O <=> (1R,6R)-6-Hydroxy-2-succinylcyclohexa-2,4-diene-1-carboxylate (R04031, EC 4.2.1.113). Catalysed by o-succinylbenzoate synthase: Nther_1544.
  1,4-Dihydroxy-2-naphthoate + all-trans-Polyprenyl diphosphate => Demethylmenaquinol. all-trans-Polyprenyl diphosphate + 1,4-Dihydroxy-2-naphthoate <=> Demethylmenaquinol + Diphosphate + CO2 (R10757, EC 2.5.1.74). Catalysed by 1,4-dihydroxy-2-naphthoate polyprenyltransferase: Nther_1164.
  Phylloquinone => Phylloquinol. Phylloquinone + NADH + H+ <=> Phylloquinol + NAD+ (R03816, EC 1.6.5.2). Catalysed by NAD(P)H dehydrogenase (quinone): Nther_0880.
  Menaquinone => Menaquinol. Menaquinone + H+ + NADH <=> Menaquinol + NAD+ (R02964, EC 1.6.5.2). Catalysed by NAD(P)H dehydrogenase (quinone): Nther_0880.
